Predicted complex ACHE-ADAMTS14-CEMIP-DNASE1L1 and others
Organism: Homo sapiens
Complex Portal accession: CPX-11637

Components:
1. ACHE (Acetylcholinesterase, UniProt P22303)
2. DNASE1L1 (Deoxyribonuclease-1-like 1, UniProt P49184)
3. GLB1L (Beta-galactosidase-1-like protein, UniProt Q6UWU2)
4. CEMIP (Cell migration-inducing and hyaluronan-binding protein, UniProt Q8WUJ3)
5. ADAMTS14 (A disintegrin and metalloproteinase with thrombospondin motifs 14, UniProt Q8WXS8)
6. PLXND1 (Plexin-D1, UniProt Q9Y4D7)

hu.MAP: huMAP3_13852.1
Evidence: machine learning method evidence used in automatic assertion (ECO:0008004)